Organism: Pisum sativum
Source: MapMan bin assignment (PLAZA 5.0)

Genes assigned to this bin (1):
- Psat7g182640

MapMan bin: Cell cycle organisation > DNA replication > preinitiation > MCM replicative DNA helicase complex > component MCM4
Identifier: 13.2.1.2.3
Parent bin: Cell cycle organisation > DNA replication > preinitiation > MCM replicative DNA helicase complex
